L-asparagine degradation I

Organism: Cannabis sativa Purple Kush
Source: Csativa_pkCyc enzyme list, placed on PMN pathways by enzyme name (computationally predicted pathway/genome database)

Identifier: ASPARAGINE-DEG1-PWY
Pathway class: L-asparagine Degradation
Evidence in the reference record: experimental

Summary (from the reference record of this pathway):
Asparagine is the first amino acid discovered in plants. It is the major nitrogen transport and storage compound. In plants, asparagine is further metabolized in two routes, via asparaginase (see asparagine degradation I) or asparagine aminotransferase (see asparagine degradation II). Studies in pea suggested that the predominant route differs in different tissues. The asparaginase pathway predominates in seeds, whereas the aminotransferase pathway predominates in leaves. In the asparaginase pathway, as depicted here, asparagine is deaminated to release aspartate and ammonia. The liberated ammonia is reassimilated and utilized in synthesis of all nitrogen-containing-compounds of the cell and in particular the amino acids. In plants, there is no evidence that the other product aspartate is further metabolized to phosphoenolpyruvate as depicted in the MetaCyc human pathway (asparagine degradation I).

Reaction steps:
1. L-asparagine + H2O => L-aspartate + ammonium (EC 3.5.1.38, 3.5.1.1; ASPARAGHYD-RXN; location: periplasm (sensu Gram-negative Bacteria), cytosol)
   enzyme: asparaginase, encoded by PK16752.1, PK03859.1, PK13925.1, PK19992.1, PK20533.1, PK23291.1, PK13906.1, PK17487.1
   enzyme: L-asparaginase, encoded by PK05044.1

Genes (9): PK16752.1, PK05044.1, PK03859.1, PK13925.1, PK19992.1, PK20533.1, PK23291.1, PK13906.1, PK17487.1
